Heme O biosynthesis in Thermobifida cellulosilytica TB100

Class: Porphyrin-containing compound metabolism. Proteins placed by automatic annotation (unreviewed entries).

Sub-pathway: heme O from protoheme
Step 1 of 1: heme o synthase (EC 2.5.1.141). Genes: ctaB (AC529_07290, A0A147KJE0)
  heme b + (2E,6E)-farnesyl diphosphate + H2O = Fe(II)-heme o + diphosphate [RHEA:28070]
